cytokinins degradation

Organism: Cicer arietinum ICC4958
Source: Carietinum_icc4958Cyc enzyme list, placed on PMN pathways by enzyme name (computationally predicted pathway/genome database)

Identifier: PWY-2841
Synonyms: Cytokinins oxidation
Pathway class: Cytokinin Degradation; Metabolic Clusters
Evidence in the reference record: author statement, experimental
References: PMID 11154345, 12721786

Summary (from the reference record of this pathway):
Cytokinins, which are N6-substituted purine derivatives, are a class of plant hormones that plays important physiological roles in plants, from promotion of cell division, to release of lateral buds from apical dominance or delay of senescence. Cytokinin homeostasis is regulated by the rate of biosynthesis, import, conjugation (mainly in the form of glycosides) and degradation. Cytokinins are irreversibly degraded by cytokinin oxidases which catalyse cleavage of the N6-isopentenyl-side chain resulting in formation of adenine-type compounds. Cytokinins isopentenyladenine, zeatins and their ribosides are cleaved in a single enzymatic step by oxidative side chain cleavage. This activity has been recorded in many plants and is thought to plant a key role in controlling cytokinin levels in plants.

Steps:
1. trans-zeatin riboside + H2O + FAD + H+ => adenosine + 3-methyl-4-trans-hydroxy-2-butenal + FADH2 (EC 1.5.99; RXN-4681)
   no enzyme is linked to this step in the database
2. cis-zeatin + H2O + FAD + H+ => 3-methyl-4-cis-hydroxy-2-butenal + adenine + FADH2 (EC 1.5.99; RXN-4662)
   no enzyme is linked to this step in the database
3. trans-zeatin + H2O + FAD + H+ => adenine + 3-methyl-4-trans-hydroxy-2-butenal + FADH2 (EC 1.5.99; RXN-4661)
   enzyme: trans-zeatin:FAD oxidoreductase, encoded by Ca_00554, Ca_01512, Ca_01545
4. isopentenyl adenosine + H2O + FAD + H+ => adenosine + 3-methylbut-2-enal + FADH2 (EC 1.5.99; RXN-4641)
   no enzyme is linked to this step in the database
5. N6-dimethylallyladenine + FAD + H2O + H+ => 3-methylbut-2-enal + adenine + FADH2 (EC 1.5.99; RXN-4621)
   enzyme: isopentenyladenine:FAD oxidoreductase, encoded by Ca_00554, Ca_06928, Ca_01512, Ca_01545, Ca_26256

Genes (5): Ca_00554, Ca_01512, Ca_01545, Ca_06928, Ca_26256
